L-methionine biosynthesis via de novo pathway in Fervidobacterium gondwanense DSM 13020

Class: Amino-acid biosynthesis. Proteins placed by automatic annotation (unreviewed entries).

Sub-pathway: L-homoserine from L-aspartate
Step 1 of 3: aspartate kinase (EC 2.7.2.4). Genes: SAMN02745226_00786 (A0A1M7SDM2), SAMN02745226_01170 (A0A1M7SRH5)
  L-aspartate + ATP = 4-phospho-L-aspartate + ADP [RHEA:23776]

Sub-pathway: L-methionine from L-homocysteine (MetH route)
Step 1 of 1: methionine synthase (EC 2.1.1.13). Genes: SAMN02745226_01822 (A0A1M7TCA4)
  (6S)-5-methyl-5,6,7,8-tetrahydrofolate + L-homocysteine = (6S)-5,6,7,8-tetrahydrofolate + L-methionine [RHEA:11172]
